Organism: Avicennia marina
Source: MapMan bin assignment (PLAZA 5.0)

Genes assigned to this bin (2):
- MSTRG.5941
- MSTRG.19370

MapMan bin: Cellular respiration > tricarboxylic acid cycle > 2-oxoglutarate dehydrogenase complex > component E2
Identifier: 2.3.4.2
Parent bin: Cellular respiration > tricarboxylic acid cycle > 2-oxoglutarate dehydrogenase complex
